Histidine metabolism in Virgibacillus doumboii
Subsystem of 2697503.3 (emmamglass/ProbioticsAndWomensHealth), a genome-scale metabolic model of Virgibacillus doumboii. It holds 9 reactions and 9 genes.
The model file names no subsystems; reactions are grouped by the subsystem or pathway that their identifiers have in BiGG, VMH, KEGG or MetaCyc, so a group may be only a fragment of its pathway.
Gene identifiers with a prefix, such as lao:AOX59_16710, appear to be sequence matches in KEGG and can belong to other species.

- 4-Imidazolone-5-propanoate <=> Urocanate + H2O in the cytosol. 4,5-Dihydro-4-oxo-5-imidazolepropanoate hydro-lyase (EC 4.2.1.49), encoded by lao:AOX59_16710.
- Formamide + L-Glutamate => N-Formimino-L-glutamate + H2O in the cytosol. N-Formimino-L-glutamate formiminohydrolase (EC 3.5.3.8), encoded by lao:AOX59_16705.
- Imidazole acetaldehyde + H2O + NAD <=> 4-Imidazoleacetate + NADH + 2 H+ in the cytosol. Imidazole acetaldehyde:NAD+ oxidoreductase (EC 1.2.1.3), encoded by lao:AOX59_05005 or sld:T261_0279.
- H2O + 4-Imidazolone-5-propanoate => N-Formimino-L-glutamate in the cytosol. 4-imidazolone-5-propanoate amidohydrolase (EC 3.5.2.7), encoded by vpn:A21D_02561.
- imidazole acetol-phosphate + L-Glutamate <=> L-histidinol-phosphate + 2-Oxoglutarate in the cytosol. 5-Amino-2-oxopentanoate:2-oxoglutarate aminotransferase (EC 2.6.1.9), encoded by lao:AOX59_04645.
- L-Histidinol + NAD <=> NADH + H+ + L-Histidinal in the cytosol. Histidinol dehydrogenase (EC 1.1.1.23), encoded by bcv:Bcav_2396.
- L-Histidinal + H2O + NAD <=> NADH + 2 H+ + L-Histidine in the cytosol. Histidinal dehydrogenase (EC 1.1.1.23), encoded by bcv:Bcav_2396.
- L-Histidine => Urocanate + NH3 in the cytosol. L-Histidine Ammonia-Lyase (Urocanate-Forming) (EC 4.3.1.3), encoded by vil:CFK37_07450.
- 3 S-Adenosyl-L-methionine + L-Histidine <=> Hercynine + 3 S-Adenosyl-homocysteine + 3 H+ in the cytosol. S-adenosyl-L-methionine:L-histidine Nalpha-methyltransferase (EC 2.1.1.44), encoded by scl:sce7073.